Organism: Schrenkiella parvula
Source: MapMan bin assignment (PLAZA 5.0)

Catalytic subunit LSU/IDS11 (2):
Sp3g32110, Sp7g34470

Regulatory subunit SSU/IDS12 (1):
Sp7g37320

MapMan bin: Secondary metabolism > terpenoids > isoprenyl diphosphate biosynthesis > geranyl diphosphate synthase complex
Identifier: 9.1.3.1
Parent bin: Secondary metabolism > terpenoids > isoprenyl diphosphate biosynthesis
Child terms with annotated genes: Secondary metabolism > terpenoids > isoprenyl diphosphate biosynthesis > geranyl diphosphate synthase complex > catalytic subunit LSU/IDS11 (2); Secondary metabolism > terpenoids > isoprenyl diphosphate biosynthesis > geranyl diphosphate synthase complex > regulatory subunit SSU/IDS12 (1)
